Pyrimidine salvage in Pusillimonas T7-7

Genome GCF_000209655.1 (Betaproteobacteria); 4 of 11 orthologous groups present.

- SsnA, Cytosine deaminase (COG0402; EC 3.5.4.1): PT7_RS14640 (WP_013744066.1, 447 aa)
- Upp, Uracil phosphoribosyltransferase (COG0035; EC 2.4.2.9): PT7_RS10060 (WP_013743137.1, 212 aa)
- NrdB, Ribonucleotide reductase beta subunit (COG0208; EC 1.17.4.1): PT7_RS17145 (WP_013744578.1, 387 aa)
- NrdA, Ribonucleotide reductase alpha subunit (COG0209; EC 1.17.4.1): PT7_RS11450 (WP_013743415.1, 949 aa), PT7_RS17150 (WP_013744579.1, 973 aa)
Not found in this genome: Cdd (COG0295), PyrR (COG2065), Udk (COG0572), DeoA (COG0213), Tdk (COG1435), Udp (COG2820), URH1 (COG1957)
